A KEGG organism pathway
Organism: Neorickettsia findlayensis (Prokaryotes > Bacteria > Alphaproteobacteria > Neorickettsia)
Derived from the reference map by orthology, which does not show that the pathway is active here.

[Reactions]
* N-Acetyl-L-glutamate 5-semialdehyde => N-Acetylornithine. N-Acetylornithine + 2-Oxoglutarate <=> N-Acetyl-L-glutamate 5-semialdehyde + L-Glutamate (R02283, EC 2.6.1.11). Catalysed by acetylornithine/N-succinyldiaminopimelate aminotransferase: GP480_03450.
* Ammonia => L-Glutamine. ATP + L-Glutamate + Ammonia <=> ADP + Orthophosphate + L-Glutamine (R00253, EC 6.3.1.2). Catalysed by glutamine synthetase: GP480_01430, GP480_02830.
* L-Glutamine => Carbamoyl phosphate. 2 ATP + L-Glutamine + HCO3- + H2O <=> 2 ADP + Orthophosphate + L-Glutamate + Carbamoyl phosphate (R00575, EC 6.3.5.5). Catalysed by carbamoyl-phosphate synthase large subunit: carB (GP480_00850); carbamoyl-phosphate synthase small subunit: carA (GP480_02020).
* L-Glutamate <=> Ammonia. L-Glutamate + NAD+ + H2O <=> 2-Oxoglutarate + Ammonia + NADH + H+ (R00243, EC 1.4.1.2). Catalysed by glutamate dehydrogenase: GP480_02075.
* L-Glutamine => Ammonia. L-Glutamine + H2O <=> L-Glutamate + Ammonia (R00256, EC 3.5.1.2, 6.3.5.5). Catalysed by carbamoyl-phosphate synthase large subunit: carB; carbamoyl-phosphate synthase small subunit: carA; phosphoribosylformylglycinamidine synthase subunit PurQ / glutaminase: GP480_01775.
* 2-Oxoglutarate => L-Glutamate. L-Aspartate + 2-Oxoglutarate <=> Oxaloacetate + L-Glutamate (R00355, EC 2.6.1.1). Catalysed by aspartate aminotransferase: GP480_03085.

This pathway is Arginine biosynthesis - Neorickettsia findlayensis.
KEGG pathway nef00220
Class: Metabolism > Amino acid metabolism
